Organism: Sediminispirochaeta smaragdinae DSM 11293. Proteins placed by automatic annotation (unreviewed entries).

Member: anhydro-N-acetylmuramic acid kinase (EC 2.7.1.170). Genes: anmK (Spirs_1153, E1R134)
  1,6-anhydro-N-acetyl-beta-muramate + ATP + H2O = N-acetyl-D-muramate 6-phosphate + ADP + H(+) [RHEA:24952]

Pathway: peptidoglycan recycling (cell wall biogenesis) in Sediminispirochaeta smaragdinae DSM 11293.
